Organism: Mycolicibacterium neworleansense. Proteins placed by automatic annotation (unreviewed entries).

Member: ribonucleoside-diphosphate reductase (EC 1.17.4.1). Genes: nrdF_1 (BN2156_01212, A0A0H5RK33), nrdF_2 (BN2156_02128, A0A0H5RMM3), nrdE (BN2156_02142, A0A0H5RPA3)
  a 2'-deoxyribonucleoside 5'-diphosphate + [thioredoxin]-disulfide + H2O = a ribonucleoside 5'-diphosphate + [thioredoxin]-dithiol [RHEA:23252]

Pathway: DNA replication (genetic information processing) in Mycolicibacterium neworleansense.
